A KEGG organism pathway
Organism: Wenzhouxiangella sp. AB-CW3 (Prokaryotes > Bacteria > other Gammaproteobacteria > Wenzhouxiangella)
Projected from a reference pathway through KEGG orthologs, so not all of it need apply to this organism.

[Reactions]
- UDP-N-acetyl-alpha-D-glucosamine => UDP-N-acetyl-3-(1-carboxyvinyl)-D-glucosamine. Phosphoenolpyruvate + UDP-N-acetyl-alpha-D-glucosamine <=> UDP-N-acetyl-3-(1-carboxyvinyl)-D-glucosamine + Orthophosphate (R00660, EC 2.5.1.7). Catalysed by UDP-N-acetylglucosamine 1-carboxyvinyltransferase: murA (IC757_12670).
- UDP-N-acetyl-3-(1-carboxyvinyl)-D-glucosamine => UDP-N-acetylmuramate. UDP-N-acetylmuramate + NAD+ <=> UDP-N-acetyl-3-(1-carboxyvinyl)-D-glucosamine + NADH + H+ (R03191, EC 1.3.1.98). Catalysed by UDP-N-acetylmuramate dehydrogenase: murB (IC757_04825).
- UDP-N-acetylmuramate => UDP-N-acetylmuramoyl-L-alanine. ATP + UDP-N-acetylmuramate + L-Alanine <=> ADP + Orthophosphate + UDP-N-acetylmuramoyl-L-alanine (R03193, EC 6.3.2.8). Catalysed by UDP-N-acetylmuramate--alanine ligase: IC757_03330.
- UDP-N-acetylmuramoyl-L-alanyl-gamma-D-glutamyl-L-lysine + D-Alanyl-D-alanine => UDPMurNAc(oyl-L-Ala-D-gamma-Glu-L-Lys-D-Ala-D-Ala). ATP + UDP-N-acetylmuramoyl-L-alanyl-gamma-D-glutamyl-L-lysine + D-Alanyl-D-alanine <=> ADP + Orthophosphate + UDPMurNAc(oyl-L-Ala-D-gamma-Glu-L-Lys-D-Ala-D-Ala) (R04573, EC 6.3.2.10). Catalysed by UDP-N-acetylmuramoyl-tripeptide--D-alanyl-D-alanine ligase: IC757_03310.
- UDPMurNAc(oyl-L-Ala-D-gamma-Glu-L-Lys-D-Ala-D-Ala) + di-trans,poly-cis-Undecaprenyl phosphate => MurAc(oyl-L-Ala-D-gamma-Glu-L-Lys-D-Ala-D-Ala)-diphospho-undecaprenol. UDPMurNAc(oyl-L-Ala-D-gamma-Glu-L-Lys-D-Ala-D-Ala) + di-trans,poly-cis-Undecaprenyl phosphate <=> UMP + MurAc(oyl-L-Ala-D-gamma-Glu-L-Lys-D-Ala-D-Ala)-diphospho-undecaprenol (R05629, EC 2.7.8.13). Catalysed by phospho-N-acetylmuramoyl-pentapeptide-transferase: IC757_03315.
- MurAc(oyl-L-Ala-D-gamma-Glu-L-Lys-D-Ala-D-Ala)-diphospho-undecaprenol => Undecaprenyl-diphospho-N-acetylmuramoyl-(N-acetylglucosamine)-L-alanyl-gamma-D-glutamyl-L-lysyl-D-alanyl-D-alanine. MurAc(oyl-L-Ala-D-gamma-Glu-L-Lys-D-Ala-D-Ala)-diphospho-undecaprenol + UDP-N-acetyl-alpha-D-glucosamine <=> Undecaprenyl-diphospho-N-acetylmuramoyl-(N-acetylglucosamine)-L-alanyl-gamma-D-glutamyl-L-lysyl-D-alanyl-D-alanine + UDP (R05662, EC 2.4.1.227). Catalysed by UDP-N-acetylglucosamine--N-acetylmuramyl-(pentapeptide) pyrophosphoryl-undecaprenol N-acetylglucosamine transferase: murG (IC757_03325).
- UDP-N-acetylmuramoyl-L-alanyl-D-glutamate => UDP-N-acetylmuramoyl-L-alanyl-gamma-D-glutamyl-meso-2,6-diaminopimelate. ATP + UDP-N-acetylmuramoyl-L-alanyl-D-glutamate + meso-2,6-Diaminoheptanedioate <=> ADP + Orthophosphate + UDP-N-acetylmuramoyl-L-alanyl-gamma-D-glutamyl-meso-2,6-diaminopimelate (R02788, EC 6.3.2.13). Catalysed by UDP-N-acetylmuramoyl-L-alanyl-D-glutamate--2,6-diaminopimelate ligase: IC757_03305.
- UDP-N-acetylmuramoyl-L-alanyl-gamma-D-glutamyl-meso-2,6-diaminopimelate + D-Alanyl-D-alanine => UDP-N-acetylmuramoyl-L-alanyl-D-glutamyl-6-carboxy-L-lysyl-D-alanyl-D-alanine. ATP + UDP-N-acetylmuramoyl-L-alanyl-gamma-D-glutamyl-meso-2,6-diaminopimelate + D-Alanyl-D-alanine <=> ADP + Orthophosphate + UDP-N-acetylmuramoyl-L-alanyl-D-glutamyl-6-carboxy-L-lysyl-D-alanyl-D-alanine (R04617, EC 6.3.2.10). Catalysed by UDP-N-acetylmuramoyl-tripeptide--D-alanyl-D-alanine ligase: IC757_03310.
- UDP-N-acetylmuramoyl-L-alanyl-D-glutamyl-6-carboxy-L-lysyl-D-alanyl-D-alanine + di-trans,poly-cis-Undecaprenyl phosphate => Undecaprenyl-diphospho-N-acetylmuramoyl-L-alanyl-D-glutamyl-meso-2,6-diaminopimeloyl-D-alanyl-D-alanine. UDP-N-acetylmuramoyl-L-alanyl-D-glutamyl-6-carboxy-L-lysyl-D-alanyl-D-alanine + di-trans,poly-cis-Undecaprenyl phosphate <=> UMP + Undecaprenyl-diphospho-N-acetylmuramoyl-L-alanyl-D-glutamyl-meso-2,6-diaminopimeloyl-D-alanyl-D-alanine (R05630, EC 2.7.8.13). Catalysed by phospho-N-acetylmuramoyl-pentapeptide-transferase: IC757_03315.
- Undecaprenyl-diphospho-N-acetylmuramoyl-L-alanyl-D-glutamyl-meso-2,6-diaminopimeloyl-D-alanyl-D-alanine => Undecaprenyl-diphospho-N-acetylmuramoyl-(N-acetylglucosamine)-L-alanyl-D-glutamyl-meso-2,6-diaminopimeloyl-D-alanyl-D-alanine. Undecaprenyl-diphospho-N-acetylmuramoyl-L-alanyl-D-glutamyl-meso-2,6-diaminopimeloyl-D-alanyl-D-alanine + UDP-N-acetyl-alpha-D-glucosamine <=> Undecaprenyl-diphospho-N-acetylmuramoyl-(N-acetylglucosamine)-L-alanyl-D-glutamyl-meso-2,6-diaminopimeloyl-D-alanyl-D-alanine + UDP (R05032, EC 2.4.1.227). Catalysed by UDP-N-acetylglucosamine--N-acetylmuramyl-(pentapeptide) pyrophosphoryl-undecaprenol N-acetylglucosamine transferase: murG.
- UDP-N-acetyl-alpha-D-muramoyl-L-alanyl-L-glutamate => UDP-N-acetylmuramoyl-L-alanyl-D-glutamate. ATP + UDP-N-acetyl-alpha-D-muramoyl-L-alanyl-L-glutamate + H2O <=> AMP + Diphosphate + UDP-N-acetylmuramoyl-L-alanyl-D-glutamate (R12271, EC 5.1.1.23). Catalysed by UDP-N-acetyl-alpha-D-muramoyl-L-alanyl-L-glutamate epimerase: IC757_05495.
- UDP-N-acetyl-3-(1-carboxyvinyl)-D-glucosamine => UDP-N-acetylmuramate. UDP-N-acetylmuramate + NADP+ <=> UDP-N-acetyl-3-(1-carboxyvinyl)-D-glucosamine + NADPH + H+ (R03192, EC 1.3.1.98). Catalysed by UDP-N-acetylmuramate dehydrogenase: murB.
- D-Alanine <=> D-Alanyl-D-alanine. ATP + 2 D-Alanine <=> ADP + Orthophosphate + D-Alanyl-D-alanine (R01150, EC 6.3.2.4). Catalysed by D-alanine-D-alanine ligase: IC757_03335.
- trans,trans-Farnesyl diphosphate => di-trans,poly-cis-Undecaprenyl diphosphate. trans,trans-Farnesyl diphosphate + 8 Isopentenyl diphosphate <=> di-trans,poly-cis-Undecaprenyl diphosphate + 8 Diphosphate (R06447, EC 2.5.1.31). Catalysed by undecaprenyl diphosphate synthase: uppS (IC757_02230).
- di-trans,poly-cis-Undecaprenyl diphosphate => di-trans,poly-cis-Undecaprenyl phosphate. di-trans,poly-cis-Undecaprenyl diphosphate + H2O <=> di-trans,poly-cis-Undecaprenyl phosphate + Orthophosphate (R05627, EC 3.6.1.27). Catalysed by undecaprenyl-diphosphatase: IC757_10345.

[Other genes on the map]
- mtgA (IC757_08455): monofunctional biosynthetic peptidoglycan transglycosylase [K03814; EC 2.4.99.28]
- IC757_12590: penicillin-binding protein 1A [K05366; EC 2.4.99.28, 3.4.16.4]
- mrcB (IC757_12765): penicillin-binding protein 1B [K05365; EC 2.4.99.28, 3.4.16.4]
- mrdA (IC757_01100): penicillin-binding protein 2 [K05515; EC 3.4.16.4]
- IC757_03300: penicillin-binding protein 2 [K03587; EC 3.4.16.4]
- IC757_01120: D-alanyl-D-alanine carboxypeptidase [K07258; EC 3.4.16.4]

The pathway described above: Peptidoglycan biosynthesis - Wenzhouxiangella sp. AB-CW3
KEGG pathway wez00550
Class: Metabolism > Glycan biosynthesis and metabolism
